Pathway: Glycerolipid metabolism - Littorina saxatilis
KEGG pathway lsax00561
Organism: Littorina saxatilis (Eukaryotes > Animals > other Protostomes > Mollusks)
The steps and any description are KEGG's general ones. This genome's genes are matched to them by orthology.
Only part of this genome's gene assignments is listed here.
Class: Metabolism > Lipid metabolism

[Triacylglycerol biosynthesis (module M00089, complete in this genome)]
1. sn-Glycerol 3-phosphate => 1-Acyl-sn-glycerol 3-phosphate. sn-Glycerol 3-phosphate + Acyl-CoA <=> 1-Acyl-sn-glycerol 3-phosphate + CoA (R00851, EC 2.3.1.15). Catalysed by glycerol-3-phosphate O-acyltransferase 1/2: 138982301.
2. 1-Acyl-sn-glycerol 3-phosphate => Phosphatidate. Phosphatidate + CoA <=> 1-Acyl-sn-glycerol 3-phosphate + Acyl-CoA (R02241, EC 2.3.1.51). Catalysed by lysophosphatidate acyltransferase: 138948744; lysocardiolipin and lysophospholipid acyltransferase: 138951698; lysophospholipid acyltransferase 1/2: 138980487; lysophosphatidic acid acyltransferase / lysophosphatidylinositol acyltransferase: 138961874; lysophosphatidiate acyltransferase: 138966421.
3. Phosphatidate => 1,2-Diacyl-sn-glycerol. Phosphatidate + H2O <=> 1,2-Diacyl-sn-glycerol + Orthophosphate (R02239, EC 3.1.3.4). Catalysed by phospholipid phosphatase: 138946846, 138967560; diacylglycerol diphosphate phosphatase / phosphatidate phosphatase: 138982561.
4. 1,2-Diacyl-sn-glycerol => Triacylglycerol. Triacylglycerol + CoA <=> 1,2-Diacyl-sn-glycerol + Acyl-CoA (R02251, EC 2.3.1.20). Catalysed by diacylglycerol O-acyltransferase 1: 138962618.

[Acylglycerol degradation (module M00098, complete in this genome)]
1. Triacylglycerol => 1,2-Diacyl-sn-glycerol. Triacylglycerol + H2O <=> 1,2-Diacyl-sn-glycerol + Fatty acid (R02250, EC 3.1.1.3). Catalysed by pancreatic triacylglycerol lipase: 138952129; pancreatic lipase-related protein 2: 138946681; gastric triacylglycerol lipase: 138960155.
2. 1,2-Diacyl-sn-glycerol => 1-Acylglycerol. 1,2-Diacyl-sn-glycerol + H2O <=> 1-Acylglycerol + Fatty acid (R02687, EC 3.1.1.3). Catalysed by pancreatic triacylglycerol lipase: 138952129; pancreatic lipase-related protein 2: 138946681; gastric triacylglycerol lipase: 138960155.
3. 1-Acylglycerol => Glycerol. 1-Acylglycerol + H2O <=> Glycerol + Fatty acid (R01351, EC 3.1.1.23). Catalysed by acylglycerol lipase: 138965016; abhydrolase domain-containing protein 16A: 138949350, 138955022.

[Further reactions]
Glycerol => sn-Glycerol 3-phosphate. ATP + Glycerol <=> ADP + sn-Glycerol 3-phosphate (R00847, EC 2.7.1.30). Catalysed by glycerol kinase: 138973131.
1-Acylglycerol => 1-Acyl-sn-glycerol 3-phosphate. ATP + 1-Acylglycerol <=> ADP + 1-Acyl-sn-glycerol 3-phosphate (R02757, EC 2.7.1.94). Catalysed by acylglycerol kinase: 138969133.
1-Acylglycerol => 1,2-Diacyl-sn-glycerol. Acyl-CoA + 1-Acylglycerol <=> CoA + 1,2-Diacyl-sn-glycerol (R03755, EC 2.3.1.22). Catalysed by 2-acylglycerol O-acyltransferase 2: 138946025; DGAT1/2-independent enzyme synthesizing storage lipids: 138966697.
1,2-Diacyl-sn-glycerol => Phosphatidate. ATP + 1,2-Diacyl-sn-glycerol <=> ADP + Phosphatidate (R02240, EC 2.7.1.107). Catalysed by diacylglycerol kinase (ATP): 138955227.
1-Acylglycerol => 1,2-Diacyl-sn-glycerol. 2,3-Dehydroacyl-CoA + 1-Acylglycerol <=> CoA + 1,2-Diacyl-sn-glycerol (R03756, EC 2.3.1.22). Catalysed by 2-acylglycerol O-acyltransferase 2: 138946025; DGAT1/2-independent enzyme synthesizing storage lipids: 138966697.
D-Glyceraldehyde <=> D-Glycerate. D-Glyceraldehyde + NAD+ + H2O <=> D-Glycerate + NADH + H+ (R01752, EC 1.2.1.3). Catalysed by aldehyde dehydrogenase family 9 member A1: 138982054; aldehyde dehydrogenase family 7 member A1: 138983552.
D-Glycerate => 2-Phospho-D-glycerate. D-Glycerate + ATP <=> 2-Phospho-D-glycerate + ADP (R08572, EC 2.7.1.165). Catalysed by glycerate 2-kinase: 138964867.

[Modules complete in this genome]
Acylglycerol degradation (M00098)
Triacylglycerol biosynthesis (M00089)
